Organism: Polycladomyces abyssicola JIR-001, genome GCF_018326425.1 (Bacilli); 18 of 23 orthologous groups of one pathway present.

- AroGA, 3-deoxy-D-arabino-heptulosonate 7-phosphate (DAHP) synthase (COG2876; EC 2.5.1.54): KI215_RS11920 (WP_212772945.1, 337 aa), KI215_RS12185 (WP_212772993.1, 357 aa)
- AroB, 3-dehydroquinate synthetase (COG0337; EC 4.2.3.4): KI215_RS07850 (WP_212775118.1, 363 aa)
- AroQ, 3-dehydroquinate dehydratase (COG0757; EC 4.2.1.10): KI215_RS06530 (WP_212774737.1, 147 aa)
- AroE, Shikimate 5-dehydrogenase (COG0169; EC 1.1.1.25): KI215_RS11170 (WP_212772805.1, 283 aa)
- AroK, Shikimate kinase (COG0703; EC 2.7.1.71): KI215_RS01355 (WP_212773842.1, 188 aa)
- AroA, 5-enolpyruvylshikimate-3-phosphate synthase (COG0128; EC 2.5.1.19): KI215_RS07895 (WP_212774968.1, 429 aa)
- AroC, Chorismate synthase (COG0082; EC 4.2.3.5): KI215_RS07845 (WP_212774960.1, 386 aa)
- PheA, Chorismate mutase (COG1605; EC 5.4.99.5): KI215_RS12185 (WP_212772993.1, 357 aa)
- AroH, Chorismate mutase AroH (COG4401; EC 5.4.99.5): KI215_RS07855 (WP_212774961.1, 139 aa)
- PheA2, Prephenate dehydratase (COG0077; EC 4.2.1.51): KI215_RS05395 (WP_212774541.1, 292 aa)
- TyrA, Prephenate dehydrogenase (COG0287; EC 1.3.1.12): KI215_RS07890 (WP_212774967.1, 366 aa)
- TrpE, Anthranilate/para-aminobenzoate synthases component I (COG0147): KI215_RS11015 (WP_212772777.1, 729 aa), KI215_RS13595 (WP_212773237.1, 475 aa)
- PabA, Anthranilate/para-aminobenzoate synthase component II (glutamine amidotransferase) (COG0512): KI215_RS00495 (WP_212773711.1, 201 aa), KI215_RS11015 (WP_212772777.1, 729 aa)
- TrpD, Anthranilate phosphoribosyltransferase glycosyltransferase domain (COG0547; EC 2.4.2.18): KI215_RS07860 (WP_212774962.1, 341 aa)
- TrpF, Phosphoribosylanthranilate isomerase (COG0135; EC 5.3.1.24): KI215_RS07870 (WP_212774964.1, 220 aa)
- TrpC, Indole-3-glycerol phosphate synthase (COG0134; EC 4.1.1.48): KI215_RS07865 (WP_212774963.1, 265 aa)
- TrpA, Tryptophan synthase alpha chain (COG0159; EC 4.2.1.20): KI215_RS07880 (WP_212774965.1, 266 aa)
- TrpB, Tryptophan synthase beta chain (COG0133; EC 4.2.1.20): KI215_RS04965 (WP_212774461.1, 387 aa), KI215_RS07875 (WP_246512244.1, 403 aa)
Not found in this genome: AroG1 (COG0722), AroG2 (COG3200), AroD (COG0710), AroK2 (COG1685), TrpB2 (COG1350)

Pathway or system: Aromatic amino acid biosynthesis.
